One subsystem of EMBL GEMs Rhodomicrobium vannielii ATCC 17100, a genome-scale metabolic model of Rhodomicrobium vannielii ATCC 17100: 4 reactions and 2 genes.
The model file names no subsystems; reactions are grouped by the subsystem or pathway that their identifiers have in BiGG, VMH, KEGG or MetaCyc, so a group may be only a fragment of its pathway.

1. Adenosine 5'-phosphosulfate reductase;, EC 1.8.4.10
   Adenosine 5'-phosphosulfate + Reduced thioredoxin -> AMP + 2 H+ + Sulfite + Oxidized thioredoxin  (cytosol)
   Genes: WP_013419769.1

2. Sulfite reductase (NADPH2), EC 1.8.1.2
   5 H+ + 3 Nicotinamide adenine dinucleotide phosphate - reduced + Sulfite -> 3 H2O + Hydrogen sulfide + 3 Nicotinamide adenine dinucleotide phosphate  (cytosol)

3. FMNH2 dependent monooxygenase
   Reduced FMN + O2 + Taurine -> Aminoacetaldehyde + FMN + H+ + H2O + Sulfite  (cytosol)

4. Aminoacetaldehyde oxidation
   Aminoacetaldehyde + H2O + Nicotinamide adenine dinucleotide -> Glycine + 2 H+ + Nicotinamide adenine dinucleotide - reduced  (cytosol)
   Genes: WP_013419459.1

Genes: WP_013419459.1, WP_013419769.1

Subsystem: Sulfur metabolism